# Sulfur relay system - Frateuria soli
KEGG pathway fsg04122
Organism: Frateuria soli (Prokaryotes > Bacteria > other Gammaproteobacteria > Frateuria)
Projected from a reference pathway through KEGG orthologs, so not all of it need apply to this organism.
Class: Genetic Information Processing > Folding, sorting and degradation

Genes:
  LQ771_04260: sulfurtransferase [K01011; EC 2.8.1.1, 2.8.1.2]
  mnmA (LQ771_05550): tRNA 2-thiouridine(34) synthase MnmA [K00566; EC 2.8.1.13]
